Organism: Zea mays
Source: MapMan bin assignment (MapMan store resource 537)

Genes assigned to this bin (2):
- LOC100273400 (uncharacterized LOC100273400)
- LOC100276623 (uncharacterized LOC100276623)

MapMan bin: Photosynthesis > photophosphorylation > photosystem II > photosynthetic acclimation > thylakoid grana stacking > regulatory factor (RIQ)
Identifier: 1.1.1.5.4.1
Parent bin: Photosynthesis > photophosphorylation > photosystem II > photosynthetic acclimation > thylakoid grana stacking
